# Non-small cell lung cancer - Talpa occidentalis (Iberian mole)
KEGG pathway tod05223
Organism: Talpa occidentalis (Iberian mole) (Eukaryotes > Animals > Mammals > Eulipotyphla)
Projected from a reference pathway through KEGG orthologs, so not all of it need apply to this organism.
Class: Human Diseases > Cancer: specific types

Interactions and regulation (reference wiring, genes placed by orthology):
- Retinoate/9-cis-Retinoic acid has lost its interaction with the complex of RARB + RXRA/RXRB/RXRG.
- The complex of RASSF1 + RASSF5 has lost its interaction with STK4.
- 119231948 [CDKN2A] has lost its interaction with the complex of CDK4/CDK6 + CCND1/119246910 [CCND1].
- The complex of CDK4/CDK6 + CCND1/119246910 [CCND1] phosphorylates RB1.
- KRAS activates RASSF1, PIK3CD group (PIK3CD, PIK3CA, PIK3CB, PIK3R3, PIK3R2, PIK3R1) and BRAF/RAF1/ARAF.
- RASSF1 binds RASSF5.
- RASSF1 has lost its interaction with CCND1/119246910 [CCND1].
- PIK3CD group activates Phosphatidylinositol-3,4,5-trisphosphate.
- Phosphatidylinositol-3,4,5-trisphosphate activates AKT1/AKT3/AKT2 and PDPK1.
- PDPK1 activates AKT1/AKT3/AKT2 by phosphorylation.
- AKT1/AKT3/AKT2 inhibits BAD, CASP9 and FOXO3 by phosphorylation.
- BRAF/RAF1/ARAF activates MAP2K1/MAP2K2 by phosphorylation.
- MAP2K1/MAP2K2 activates MAPK1/MAPK3 by phosphorylation.
- MAPK1/MAPK3 induces expression of CCND1/119246910 [CCND1].
- E2F1/E2F2/E2F3 dissociates from RB1.
- EGF activates EGFR and ERBB2.
- ERBB2 activates GRB2 and PIK3CD/PIK3CA/PIK3CB.
- ERBB2 activates PLCG1/PLCG2 by phosphorylation.
- GRB2 activates SOS2/SOS1.
- SOS2/SOS1 activates HRAS/KRAS/NRAS.
- HRAS/KRAS/NRAS activates BRAF/RAF1/ARAF.
- PLCG1/PLCG2 activates Calcium cation and Diacylglycerol.
- Diacylglycerol activates PRKCA/PRKCB/PRKCG.
- PRKCA/PRKCB/PRKCG activates BRAF/RAF1/ARAF.
- Calcium cation activates PRKCA/PRKCB/PRKCG.
- PIK3CD/PIK3CA/PIK3CB activates Phosphatidylinositol-3,4,5-trisphosphate.
- EGFR activates GRB2 and PIK3CD/PIK3CA/PIK3CB.
- EGFR activates PLCG1/PLCG2 by phosphorylation.
- TGFA activates EGFR and ERBB2.
- HGF activates MET.
- MET activates GRB2 and PIK3CD/PIK3CA/PIK3CB.
- TP53 has lost its interaction with CDKN1A, GADD45G/GADD45A/GADD45B, 119248671 [BAX] group (119248671 [BAX], 119248674 [BAX], 119249544 [BAX], 119249545 [BAX], 119249546 [BAX], 119249548 [BAX], 119249549 [BAX], 119249551 [BAX], 119249552 [BAX], 119249553 [BAX], 119249555 [BAX], 119249569 [BAX]), BAK1, DDB2 and POLK.
- EML4/119259431 [ALK] activates PIK3CD/PIK3CA/PIK3CB and JAK3.
- EML4/119259431 [ALK] indirectly activates HRAS/KRAS/NRAS.
- JAK3 activates STAT3/STAT5B/119230792 [STAT5A] by phosphorylation.
- KIF5B group (KIF5B, KIF5A, KIF5C, RET) is linked to HRAS/KRAS/NRAS (relation type not given).

Genes:
- PIK3CD (119236721): phosphatidylinositol 4,5-bisphosphate 3-kinase catalytic subunit delta isoform [K00922; EC 2.7.1.153]
- PIK3CA (119257304): phosphatidylinositol 4,5-bisphosphate 3-kinase catalytic subunit alpha isoform [K00922; EC 2.7.1.153]
- PIK3CB (119257726): phosphatidylinositol 4,5-bisphosphate 3-kinase catalytic subunit beta isoform isoform X1 [K00922; EC 2.7.1.153]
- PLCG1 (119235450): 1-phosphatidylinositol 4,5-bisphosphate phosphodiesterase gamma-1 isoform X1 [K01116; EC 3.1.4.11]
- FHIT (119230664): bis(5'-adenosyl)-triphosphatase [K01522; EC 3.6.1.29]
- CDK4 (119248102): cyclin-dependent kinase 4 [K02089; EC 2.7.11.22]
- CDK6 (119242143): cyclin-dependent kinase 6 [K02091; EC 2.7.11.22]
- BAD (119250022): bcl2-associated agonist of cell death isoform X1 [K02158]
- 119248671: apoptosis regulator BAX-like [K02159]
- 119248674: apoptosis regulator BAX-like [K02159]
- 119249544: apoptosis regulator BAX-like isoform X1 [K02159]
- 119249545: apoptosis regulator BAX-like [K02159]
- 119249546: apoptosis regulator BAX-like [K02159]
- 119249548: apoptosis regulator BAX-like [K02159]
- 119249549: apoptosis regulator BAX-like [K02159]
- 119249551: apoptosis regulator BAX-like isoform X1 [K02159]
- 119249552: apoptosis regulator BAX-like [K02159]
- 119249553: apoptosis regulator BAX-like isoform X1 [K02159]
- 119249555: apoptosis regulator BAX isoform X1 [K02159]
- 119249569: apoptosis regulator BAX-like [K02159]
- PIK3R3 (119237093): phosphatidylinositol 3-kinase regulatory subunit gamma isoform X1 [K02649]
- PIK3R2 (119241117): phosphatidylinositol 3-kinase regulatory subunit beta [K02649]
- PIK3R1 (119260810): phosphatidylinositol 3-kinase regulatory subunit alpha isoform X1 [K02649]
- PRKCA (119231758): protein kinase C alpha type [K02677; EC 2.7.11.13]
- HRAS (119249824): GTPase HRas isoform X1 [K02833]
- SOS2 (119239071): son of sevenless homolog 2 [K03099]
- SOS1 (119259378): son of sevenless homolog 1 isoform X1 [K03099]
- POLK (119260894): DNA polymerase kappa isoform X1 [K03511; EC 2.7.7.7]
- EGF (119243624): pro-epidermal growth factor isoform X1 [K04357]
- EGFR (119231744): epidermal growth factor receptor isoform X1 [K04361; EC 2.7.10.1]
- GRB2 (119232938): growth factor receptor-bound protein 2 [K04364]
- BRAF (119247810): serine/threonine-protein kinase B-raf isoform X1 [K04365; EC 2.7.11.1]
- RAF1 (119255730): RAF proto-oncogene serine/threonine-protein kinase isoform X1 [K04366; EC 2.7.11.1]
- MAP2K1 (119238768): dual specificity mitogen-activated protein kinase kinase 1 isoform X1 [K04368; EC 2.7.12.2]
- MAP2K2 (119240577): dual specificity mitogen-activated protein kinase kinase 2 [K04369; EC 2.7.12.2]
- MAPK1 (119234388): mitogen-activated protein kinase 1 [K04371; EC 2.7.11.24]
- MAPK3 (119241775): LOW QUALITY PROTEIN: mitogen-activated protein kinase 3 [K04371; EC 2.7.11.24]
- CASP9 (119235667): caspase-9 isoform X1 [K04399; EC 3.4.22.62]
- GADD45G (119230627): growth arrest and DNA damage-inducible protein GADD45 gamma [K04402]
- GADD45A (119235315): growth arrest and DNA damage-inducible protein GADD45 alpha [K04402]
- GADD45B (119240543): growth arrest and DNA damage-inducible protein GADD45 beta [K04402]
- STK4 (119235779): serine/threonine kinase 4 [K04411]
- TP53 (119230677): cellular tumor antigen p53 [K04451]
- AKT1 (119239481): RAC-alpha serine/threonine-protein kinase [K04456; EC 2.7.11.1]
- AKT3 (119244519): RAC-gamma serine/threonine-protein kinase isoform X3 [K04456; EC 2.7.11.1]
- AKT2 (119249321): RAC-beta serine/threonine-protein kinase [K04456; EC 2.7.11.1]
- 119246910: G1/S-specific cyclin-D1 [K04503]
- CCND1 (119249876): G1/S-specific cyclin-D1 [K04503]
- STAT3 (119232887): signal transducer and activator of transcription 3 isoform X1 [K04692]
- ERBB2 (119230565): LOW QUALITY PROTEIN: receptor tyrosine-protein kinase erbB-2 [K05083; EC 2.7.10.1]
- MET (119245963): hepatocyte growth factor receptor [K05099; EC 2.7.10.1]
- 119259431: ALK tyrosine kinase receptor [K05119; EC 2.7.10.1]
- RET (119233871): proto-oncogene tyrosine-protein kinase receptor Ret isoform X2 [K05126; EC 2.7.10.1]
- HGF (119244822): hepatocyte growth factor isoform X1 [K05460]
- PLCG2 (119249121): 1-phosphatidylinositol 4,5-bisphosphate phosphodiesterase gamma-2 [K05859; EC 3.1.4.11]
- PDPK1 (119242012): 3-phosphoinositide-dependent protein kinase 1 [K06276; EC 2.7.11.1]
- RB1 (119258908): retinoblastoma-associated protein isoform X1 [K06618]
- E2F3 (119251678): transcription factor E2F3 [K06620]
- 119231948: cyclin-dependent kinase inhibitor 2A [K06621]
- CDKN1A (119252397): cyclin-dependent kinase inhibitor 1 [K06625]
- KRAS (119247626): GTPase KRas isoform X1 [K07827]
- NRAS (119236713): GTPase NRas [K07828]
- RASSF5 (119233632): Ras association domain-containing protein 5 [K08015]
- RXRA (119231234): retinoic acid receptor RXR-alpha [K08524]
- RXRB (119252328): retinoic acid receptor RXR-beta isoform X1 [K08525]
- RXRG (119242278): retinoic acid receptor RXR-gamma [K08526]
- RARB (119237558): retinoic acid receptor beta [K08528]
- TGFA (119258571): protransforming growth factor alpha [K08774]
- ARAF (119246187): serine/threonine-protein kinase A-Raf [K08845; EC 2.7.11.1]
- E2F2 (119235422): transcription factor E2F2 isoform X1 [K09389]
- FOXO3 (119252757): forkhead box protein O3 isoform X1 [K09408]
- RASSF1 (119260588): Ras association domain-containing protein 1 [K09850]
- DDB2 (119255301): DNA damage-binding protein 2 isoform X1 [K10140]
- KIF5B (119244626): kinesin-1 heavy chain isoform X1 [K10396; EC 5.6.1.3]
- KIF5A (119248092): kinesin heavy chain isoform X1 [K10396; EC 5.6.1.3]
- KIF5C (119255815): kinesin heavy chain isoform X1 [K10396; EC 5.6.1.3]
- JAK3 (119241109): tyrosine-protein kinase JAK3 [K11218; EC 2.7.10.2]
- 119230792: signal transducer and activator of transcription 5A [K11223]
- STAT5B (119232882): signal transducer and activator of transcription 5B [K11224]
- BAK1 (119252348): bcl-2 homologous antagonist/killer [K14021]
- EML4 (119259367): echinoderm microtubule-associated protein-like 4 isoform X6 [K15420]
- E2F1 (119234016): transcription factor E2F1 isoform X1 [K17454]
- PRKCB (119241818): protein kinase C beta type isoform X2 [K19662; EC 2.7.11.13]
- PRKCG (119249714): protein kinase C gamma type [K19663; EC 2.7.11.13]
